Organism: Salvia hispanica

Inferred computationally, by protein orthology, from the curated rice pathway; names of forms and residue numbers follow that pathway's proteins.

Steps:

Reaction 1: Expression of MPK6
Outputs: g37750
Takes place in: nucleoplasm
Activated by: IAA
Where:
  IAA = indole-3-acetic acid

Members (1): g37750

These steps make up the pathway: Root elongation
Plant Reactome R-SHI-9675508

Part of: Root structure development